Organism: Nitrospira moscoviensis. Proteins placed by automatic annotation (unreviewed entries).

Sub-pathway: 5-phospho-alpha-D-ribose 1-diphosphate from D-ribose 5-phosphate (route I)
Step 1 of 1: ribose-phosphate diphosphokinase (EC 2.7.6.1). Genes: prsA (NITMOv2_0641, A0A0K2G8Y7)
  D-ribose 5-phosphate + ATP = 5-phospho-alpha-D-ribose 1-diphosphate + AMP + H(+) [RHEA:15609]

Pathway: 5-phospho-alpha-D-ribose 1-diphosphate biosynthesis (metabolic intermediate biosynthesis) in Nitrospira moscoviensis.
